Organism: Christiangramia sabulilitoris. Proteins placed by automatic annotation (unreviewed entries).

Sub-pathway: D-glyceraldehyde 3-phosphate and acetaldehyde from 2-deoxy-alpha-D-ribose 1-phosphate
Step 2 of 2: deoxyribose-phosphate aldolase (EC 4.1.2.4). Genes: deoC (FGM01_04250, A0A550I805)
  2-deoxy-D-ribose 5-phosphate = D-glyceraldehyde 3-phosphate + acetaldehyde [RHEA:12821]

Pathway: 2-deoxy-D-ribose 1-phosphate degradation (carbohydrate degradation) in Christiangramia sabulilitoris.
